Cellular respiration > pyruvate oxidation > mitochondrial pyruvate dehydrogenase complex
Selaginella moellendorffii, MapMan bin assignment (PLAZA 5.0)

Identifier: 2.2.1
Parent bin: Cellular respiration > pyruvate oxidation
Child terms with annotated genes: Cellular respiration > pyruvate oxidation > mitochondrial pyruvate dehydrogenase complex > component E1 heterodimer (4); Cellular respiration > pyruvate oxidation > mitochondrial pyruvate dehydrogenase complex > component E2 (2); Cellular respiration > pyruvate oxidation > mitochondrial pyruvate dehydrogenase complex > dihydrolipoamide dehydrogenase component E3 (1); Cellular respiration > pyruvate oxidation > mitochondrial pyruvate dehydrogenase complex > regulation (2)

Cellular respiration > pyruvate oxidation > mitochondrial pyruvate dehydrogenase complex > component E1 heterodimer (4):
SMO137G0263, SMO201G0019, SMO361G0356, SMO361G0404

Cellular respiration > pyruvate oxidation > mitochondrial pyruvate dehydrogenase complex > component E2 (2):
- SMO146G0273
- SMO114G0149

Cellular respiration > pyruvate oxidation > mitochondrial pyruvate dehydrogenase complex > dihydrolipoamide dehydrogenase component E3 (1):
SMO236G0052

Cellular respiration > pyruvate oxidation > mitochondrial pyruvate dehydrogenase complex > regulation (2):
- SMO115G0066
- SMO367G0119
